Ubiquinone biosynthesis in Morganella psychrotolerans

Class: Cofactor biosynthesis. Proteins placed by automatic annotation (unreviewed entries).

Member: chorismate lyase (EC 4.1.3.40). Genes: ubiC (AYY18_17165, A0A1B8HR33)
  chorismate = 4-hydroxybenzoate + pyruvate [RHEA:16505]
Member: 4-hydroxybenzoate polyprenyltransferase (EC 2.5.1.39). Genes: ubiA (AYY18_17170, A0A1B8HRL3)
  all-trans-octaprenyl diphosphate + 4-hydroxybenzoate = 4-hydroxy-3-(all-trans-octaprenyl)benzoate + diphosphate [RHEA:27782]
Member: 2-methoxy-6-polyprenyl-1,4-benzoquinol methylase (EC 2.1.1.201); demethylmenaquinone methyltransferase (EC 2.1.1.163). Genes: ubiE (AYY18_17420, A0A1B8HRS7)
  a 2-methoxy-6-(all-trans-polyprenyl)benzene-1,4-diol + S-adenosyl-L-methionine = a 5-methoxy-2-methyl-3-(all-trans-polyprenyl)benzene-1,4-diol + S-adenosyl-L-homocysteine + H(+) [RHEA:28286]
  a 2-demethylmenaquinol + S-adenosyl-L-methionine = a menaquinol + S-adenosyl-L-homocysteine + H(+) [RHEA:42640]
Member: 4-hydroxy-3-polyprenylbenzoate decarboxylase (EC 4.1.1.98). Genes: ubiD (AYY18_17460, A0A1B8HR75)
  a 4-hydroxy-3-(all-trans-polyprenyl)benzoate + H(+) = a 2-(all-trans-polyprenyl)phenol + CO2 [RHEA:41680]
Member: 3-demethylubiquinol 3-O-methyltransferase (EC 2.1.1.64); 2-polyprenyl-6-hydroxyphenol methylase (EC 2.1.1.222). Genes: ubiG (AYY18_04395, A0A1B8HEI1)
  a 3-demethylubiquinol + S-adenosyl-L-methionine = a ubiquinol + S-adenosyl-L-homocysteine + H(+) [RHEA:44380]
  a 3-(all-trans-polyprenyl)benzene-1,2-diol + S-adenosyl-L-methionine = a 2-methoxy-6-(all-trans-polyprenyl)phenol + S-adenosyl-L-homocysteine + H(+) [RHEA:31411]
Other members. Genes: ubiV (AYY18_12780, A0A1B8GZJ4), ubiU (AYY18_12775, A0A1B8GZJ7), AYY18_08705 (A0A1B8H7U9), AYY18_08700 (A0A1B8H7V0), ubiT (AYY18_12770, A0A1B8HKZ6), ubiJ (AYY18_17425, A0A1B8HRB1), ubiB (AYY18_17430, A0A1B8HRI3), ubiF (AYY18_16380, A0A1B8HS15), ubiK (AYY18_13305, A0A1B8HTB8)
